# Atrazine degradation - Acidithiobacillus ferrivorans
KEGG pathway afi00791
Organism: Acidithiobacillus ferrivorans (Prokaryotes > Bacteria > other Pseudomonadota > Acidithiobacillus)
Projected from a reference pathway through KEGG orthologs, so not all of it need apply to this organism.
Class: Metabolism > Xenobiotics biodegradation and metabolism

Reactions:
Cyanuric acid => 1-Carboxybiuret. Cyanuric acid + H2O <=> 1-Carboxybiuret (R12332, EC 3.5.2.15). Catalysed by cyanuric acid amidohydrolase: Acife_0653.
1-Carboxybiuret => Urea-1,3-dicarboxylate. 1-Carboxybiuret + H2O <=> Urea-1,3-dicarboxylate + Ammonia (R12333, EC 3.5.1.131). Catalysed by 1-carboxybiuret hydrolase: Acife_0656.
